Clusters of the STRING functional association network
Organism: Nelumbo nucifera

Domain of unknown function DUF547, and GH3 family: LOC104587397, LOC104590267, LOC104592501, LOC104598831, LOC104595798, LOC109114179
Mixed, incl. ZNRF4 /RNF13/RNF167, PA domain, and Protein POLAR-like: LOC104592068, LOC104593588, LOC104592233, LOC104593355, LOC104595857, LOC104595218, LOC104596817, LOC104598070, LOC104600257, LOC104597201, LOC104597789, LOC104602466, LOC104606201, LOC104603302, LOC104604016, LOC104604739, LOC104610733, LOC104609952, LOC104612968, LOC104590046, LOC104590087, LOC104592061, LOC104598144, LOC109115469, LOC104610736
Mixed, incl. Protein POLAR-like, and Golgin subfamily A member 5: LOC104592068, LOC104595857, LOC104598070, LOC104600257, LOC104597201, LOC104597789, LOC104602466, LOC104603302, LOC104604016, LOC104610733, LOC104609952, LOC104590046, LOC104592061, LOC104598144, LOC104610736
Mixed, incl. Protein POLAR-like, and Golgin subfamily A member 5: LOC104592068, LOC104595857, LOC104600257, LOC104597201, LOC104602466, LOC104603302, LOC104604016, LOC104610733, LOC104609952, LOC104610736
Golgin subfamily A member 5, and Long-chain-alcohol O-fatty-acyltransferase activity: LOC104592068, LOC104595857, LOC104600257, LOC104604016, LOC104609952
Protein POLAR-like: LOC104597201, LOC104602466, LOC104603302, LOC104610733, LOC104610736
Mixed, incl. ZNRF4 /RNF13/RNF167, PA domain, and Positive regulation of ERAD pathway: LOC104593588, LOC104596817, LOC104606201, LOC104612968, LOC104590087, LOC109115469
SANT  SWI3, ADA2, N-CoR and TFIIIB DNA-binding domains: MYB16-1, LOC104585641, LOC104586314, LOC104588147, LOC104589135, LOC104591221, LOC104592620, LOC104589087, LOC104592176, LOC104592480, LOC104595176, LOC104591955, LOC104594429, LOC104596117, LOC104593181, LOC104593312, LOC104598084, LOC104596098, LOC104596138, LOC104599479, LOC104599571, LOC104596793, LOC104597048, LOC104597487, LOC104598133, LOC104599553, LOC104600198, LOC104602925, LOC104600798, LOC104601164, LOC104602303, LOC104602266, LOC104606604, LOC104606735, LOC104605709, LOC104607264, LOC104604523, LOC104609457, LOC104610008, LOC104606712, LOC104611576, LOC104608734, LOC104612781, LOC104609953, LOC104611056, LOC104611090, LOC104610953, LOC104611512, LOC104612251, LOC109114925
Regulation of secondary cell wall biogenesis, and SANT  SWI3, ADA2, N-CoR and TFIIIB DNA-binding domains: MYB16-1, LOC104585641, LOC104586314, LOC104589135, LOC104591221, LOC104592620, LOC104589087, LOC104592176, LOC104592480, LOC104595176, LOC104591955, LOC104596117, LOC104593181, LOC104593312, LOC104598084, LOC104596098, LOC104596138, LOC104599479, LOC104599571, LOC104596793, LOC104597048, LOC104597487, LOC104598133, LOC104599553, LOC104600198, LOC104602925, LOC104601164, LOC104602303, LOC104602266, LOC104606735, LOC104605709, LOC104604523, LOC104609457, LOC104610008, LOC104606712, LOC104611576, LOC104608734, LOC104612781, LOC104611056, LOC104611090, LOC104610953, LOC104611512, LOC104612251, LOC109114925
SANT  SWI3, ADA2, N-CoR and TFIIIB DNA-binding domains: LOC104585641, LOC104586314, LOC104589135, LOC104591221, LOC104592620, LOC104592176, LOC104595176, LOC104591955, LOC104596117, LOC104593312, LOC104598084, LOC104596138, LOC104597048, LOC104597487, LOC104598133, LOC104602925, LOC104601164, LOC104602303, LOC104605709, LOC104604523, LOC104610008, LOC104608734, LOC104612781, LOC104610953, LOC109114925
SANT  SWI3, ADA2, N-CoR and TFIIIB DNA-binding domains: LOC104585641, LOC104589135, LOC104591221, LOC104592620, LOC104592176, LOC104595176, LOC104591955, LOC104593312, LOC104598084, LOC104596138, LOC104597048, LOC104597487, LOC104598133, LOC104602925, LOC104601164, LOC104602303, LOC104610008, LOC104608734, LOC104612781, LOC104610953
MYB-like transcription factor EOBI/EOBII-like, plant, and SANT  SWI3, ADA2, N-CoR and TFIIIB DNA-binding domains: LOC104585641, LOC104591221, LOC104592620, LOC104592176, LOC104591955, LOC104593312, LOC104597048, LOC104597487, LOC104598133, LOC104602925, LOC104601164, LOC104602303, LOC104610008, LOC104608734, LOC104612781
MYB-like transcription factor EOBI/EOBII-like, plant, and SANT  SWI3, ADA2, N-CoR and TFIIIB DNA-binding domains: LOC104592620, LOC104593312, LOC104597048, LOC104597487, LOC104598133, LOC104602925, LOC104601164, LOC104602303
Mixed, incl. Regulation of cytokinesis, and Regulation of anthocyanin biosynthetic process: LOC104585641, LOC104591221, LOC104592176, LOC104591955, LOC104610008, LOC104612781
Mixed, incl. Regulation of cytokinesis, and Phosphoglycerate/bisphosphoglycerate mutase, active site: LOC104589135, LOC104595176, LOC104598084, LOC104596138, LOC104610953
Regulation of secondary cell wall biogenesis, and Zinc knuckle CX2CX4HX4C: MYB16-1, LOC104589087, LOC104592480, LOC104593181, LOC104596098, LOC104599479, LOC104599571, LOC104596793, LOC104599553, LOC104600198, LOC104602266, LOC104606735, LOC104609457, LOC104606712, LOC104611576, LOC104611056, LOC104611090, LOC104611512
Regulation of secondary cell wall biogenesis, and Xylem development: LOC104589087, LOC104599479, LOC104599571, LOC104599553, LOC104600198, LOC104606735, LOC104606712
Mixed, incl. Regulation of secondary cell wall biogenesis, and Promoter-specific chromatin binding: MYB16-1, LOC104592480, LOC104593181, LOC104609457, LOC104611576, LOC104611056, LOC104611090
F-box protein SNE/GID2, and Positive regulation of auxin mediated signaling pathway: LOC104588147, LOC104594429, LOC104606604, LOC104607264, LOC104609953
G0 and Early G1, and Drug-mediated inhibition of CDK4/CDK6 activity: LOC104586327, LOC104587580, LOC104586324, LOC104589826, LOC104590640, LOC104588130, LOC104592714, LOC104589827, LOC104595106, LOC104595159, LOC104591477, LOC104591615, LOC104591900, LOC104592157, LOC104592360, LOC104592159, LOC104595891, LOC104597136, LOC104594282, LOC104598646, LOC104595334, LOC104596593, LOC104596369, LOC104603896, LOC104604730, LOC104605926, LOC104607102, LOC104608694, LOC104606297, LOC104609732, LOC104610591, LOC104613419, LOC104594567, LOC104601363, LOC104610009, LOC104608224
G0 and Early G1, and Drug-mediated inhibition of CDK4/CDK6 activity: LOC104586327, LOC104587580, LOC104586324, LOC104589826, LOC104590640, LOC104588130, LOC104592714, LOC104589827, LOC104595106, LOC104595159, LOC104591900, LOC104592157, LOC104592360, LOC104592159, LOC104595891, LOC104597136, LOC104598646, LOC104595334, LOC104596593, LOC104603896, LOC104605926, LOC104607102, LOC104608694, LOC104606297, LOC104609732, LOC104610591, LOC104613419, LOC104594567, LOC104601363
G0 and Early G1, and E2F transcription factor CC-MB domain: LOC104586327, LOC104587580, LOC104586324, LOC104589826, LOC104588130, LOC104592714, LOC104589827, LOC104595106, LOC104595159, LOC104591900, LOC104592157, LOC104592360, LOC104592159, LOC104595891, LOC104598646, LOC104595334, LOC104596593, LOC104607102, LOC104608694, LOC104606297, LOC104594567, LOC104601363
G0 and Early G1, and E2F transcription factor CC-MB domain: LOC104586327, LOC104587580, LOC104586324, LOC104592714, LOC104589827, LOC104595106, LOC104595159, LOC104591900, LOC104592157, LOC104592360, LOC104592159, LOC104595891, LOC104598646, LOC104595334, LOC104596593, LOC104594567, LOC104601363
E2F-DP heterodimerization region, and DIRP domain: LOC104586327, LOC104587580, LOC104586324, LOC104592714, LOC104589827, LOC104595106, LOC104591900, LOC104592360, LOC104595891, LOC104595334, LOC104594567, LOC104601363
DRM complex, and Retinoblastoma protein family: LOC104587580, LOC104591900, LOC104595891, LOC104595334, LOC104594567
E2F-DP heterodimerization region, and DIRP domain: LOC104586324, LOC104592714, LOC104589827, LOC104595106, LOC104592360
Cyclin-dependent kinase inhibitor, and Drug-mediated inhibition of CDK4/CDK6 activity: LOC104597136, LOC104603896, LOC104605926, LOC104610591, LOC104613419
Positive regulation of secondary metabolite biosynthetic process, and SANT domain: LOC104597205, LOC104597325, LOC104601334, LOC104602469, LOC104595345
Hydroxycinnamoyltransferase activity, and SANT  SWI3, ADA2, N-CoR and TFIIIB DNA-binding domains: LOC104585642, LOC104592816, LOC104591785, LOC104609604, LOC104585655
Formation of anatomical boundary, and Basic helix-loop-helix leucine zipper transcription factor: LOC104592777, LOC104591828, LOC104597747, LOC104598105, LOC104612117
Mixed, incl. Epidermal cell fate specification, and Proanthocyanidin biosynthetic process: TTG1, LOC104585836, LOC104587210, LOC104588482, LOC104585989, LOC104590975, LOC104589512, LOC104593199, LOC104594716, LOC104596056, LOC104596270, LOC104597655, LOC104596450, LOC104599334, LOC104600588, LOC104602436, LOC104599741, LOC104604137, LOC104602438, LOC104609428, LOC104609338, LOC104610528, LOC104610801, LOC104611131, LOC104612399, LOC104598443, LOC104602888
Mixed, incl. Proanthocyanidin biosynthetic process, and Epidermal cell fate specification: TTG1, LOC104585836, LOC104588482, LOC104585989, LOC104590975, LOC104594716, LOC104597655, LOC104596450, LOC104599334, LOC104600588, LOC104602436, LOC104604137, LOC104602438, LOC104609428, LOC104609338, LOC104610528, LOC104610801, LOC104611131, LOC104612399, LOC104598443, LOC104602888
Mixed, incl. Proanthocyanidin biosynthetic process, and Epidermal cell fate specification: TTG1, LOC104585836, LOC104588482, LOC104585989, LOC104594716, LOC104597655, LOC104596450, LOC104599334, LOC104602436, LOC104609428, LOC104609338, LOC104610528, LOC104610801, LOC104612399, LOC104598443, LOC104602888
Proanthocyanidin biosynthetic process, and Epidermal cell fate specification: TTG1, LOC104585836, LOC104588482, LOC104594716, LOC104596450, LOC104599334, LOC104602436, LOC104609428, LOC104609338, LOC104610801, LOC104612399
Positive regulation of anthocyanin metabolic process, and Epidermal cell fate specification: TTG1, LOC104596450, LOC104599334, LOC104602436, LOC104609428, LOC104612399
Epidermal cell fate specification, and Regulation of anthocyanin biosynthetic process: LOC104587210, LOC104589512, LOC104593199, LOC104596056, LOC104596270
NAC domain-containing protein SOG1-like, and Cyclin-dependent protein kinase inhibitor SMR: LOC104591507, LOC104593074, LOC104597196, LOC104597159, LOC104601057, LOC104602460
Dipeptide transport, and RING finger protein Unkempt-like: LOC104588228, LOC104600943, LOC104602808, LOC104602807, LOC104600942, LOC104602806, LOC104604455, LOC104607058, LOC104611222, LOC104610243
RING finger protein Unkempt-like, and MYB-like transcription factor EOBI/EOBII-like, plant: LOC104588228, LOC104602806, LOC104604455, LOC104607058, LOC104611222
Mixed, incl. Cold-regulated 413 protein, and Protein PELPK2: LOC104587559, LOC104586672, LOC104589418, LOC104587675, LOC104595474, LOC104598350, LOC104605301, LOC104604789, LOC104611736, LOC104599340
